Organism: Penicillium ucsense. Proteins placed by automatic annotation (unreviewed entries).

Sub-pathway: (R)-mevalonate from acetyl-CoA
Step 3 of 3: hydroxymethylglutaryl-CoA reductase (NADPH) (EC 1.1.1.34). Genes: PECM_001303 (A0A8J8VX84)
  (R)-mevalonate + 2 NADP(+) + CoA = (3S)-3-hydroxy-3-methylglutaryl-CoA + 2 NADPH + 2 H(+) [RHEA:15989]

Pathway: (R)-mevalonate biosynthesis (metabolic intermediate biosynthesis) in Penicillium ucsense.
